S-adenosyl-L-methionine biosynthesis in Klebsiella aerogenes KCTC 2190

Class: Amino-acid biosynthesis. Proteins placed by automatic annotation (unreviewed entries).

Sub-pathway: S-adenosyl-L-methionine from L-methionine
Step 1 of 1: methionine adenosyltransferase (EC 2.5.1.6). Genes: metK (EAE_03090, A0A0H3FJI2)
  L-methionine + ATP + H2O = S-adenosyl-L-methionine + phosphate + diphosphate [RHEA:21080]
